EMBL GEMs Psychroflexus salarius DSM 25661: Methylglyoxal Metabolism
Organism: Psychroflexus salarius DSM 25661
3 reactions and 2 genes.
The model file names no subsystems; reactions are grouped by the subsystem or pathway that their identifiers have in BiGG, VMH, KEGG or MetaCyc, so a group may be only a fragment of its pathway.

- H2O + (R)-S-Lactoylglutathione -> Reduced glutathione + H+ + D-Lactate in the cytosol. Hydroxyacylglutathione hydrolase (EC 3.1.2.6), encoded by WP_073191035.1.
- Dihydroxyacetone phosphate -> Methylglyoxal + Phosphate in the cytosol. Methylglyoxal synthase (EC 4.2.3.3), spontaneous (no gene).
- H+ + Methylglyoxal + NADPH -> Acetol + NADP+ in the cytosol. Aldose reductase (methylglyoxal) (EC 1.1.1.-), encoded by WP_073192488.1.

Genes: WP_073192488.1, WP_073191035.1